Organism: Brassica oleracea var. oleracea
Source: Boleracea_oleraceaCyc enzyme list, placed on PMN pathways by enzyme name (computationally predicted pathway/genome database)

Steps:
1. 5,6,7,8-tetrahydrobiopterin + L-tyrosine + dioxygen => L-dopa + 4a-hydroxy-L-erythro-5,6,7,8-tetrahydrobiopterin (EC 1.14.16.2)
2. L-dopa + 2-oxoglutarate <=> 3-(3,4-dihydroxyphenyl)pyruvate + L-glutamate (EC 2.6.1.49)
3. 3-(3,4-dihydroxyphenyl)pyruvate + NAD(P)H + H+ => (R)-3-(3,4-dihydroxyphenyl)lactate + NAD(P)+ (EC 1.1.1.237)
4. (R)-3-(3,4-dihydroxyphenyl)lactate + (E)-caffeoyl-CoA => rosmarinate + coenzyme A (EC 2.3.1.140)
5. L-phenylalanine => trans-cinnamate + ammonium (EC 4.3.1.25, 4.3.1.24)
   enzyme: phenylalanine ammonia-lyase, encoded by Bo6g067250, Bo5g137560, Bo2g005490, Bo5g137600, Bo03123s010, Bo00703s080, Bo4g145690, Bo4g030910, Bo8g082620, Bo4g186590
6. H+ + trans-cinnamate + dioxygen + NADPH => H2O + NADP+ + 4-coumarate (EC 1.14.13.11)
   enzyme: cinnamate 4-hydroxylase, encoded by Bo3g024670, Bo5g052100, Bo3g024650, Bo4g173070, Bo4g173080
7. 4-coumarate + coenzyme A + ATP => (E)-4-coumaroyl-CoA + AMP + diphosphate (EC 6.2.1.12)
   enzyme: 4-coumarate--CoA ligase, encoded by Bo5g103450, Bo3g077430, Bo5g103390, Bo3g078460, Bo5g103380, Bo6g099190, Bo3g077450, Bo6g042520, Bo5g102350, Bo3g078450, Bo9g076260, Bo5g102340, Bo5g102360, Bo5g103470
8. (R+)-3-(4-hydroxyphenyl)lactate + (E)-4-coumaroyl-CoA => 4-coumaroyl-4'-hydroxyphenyllactate + coenzyme A (EC 2.3.1.-)
   no enzyme is linked to this step in the database
9. 4-coumaroyl-4'-hydroxyphenyllactate + a reduced [NADPH-hemoprotein reductase] + dioxygen => 4-coumaroyl-3',4'-dihydroxyphenyllactate + an oxidized [NADPH-hemoprotein reductase] + H2O (EC 1.14.14.-)
   no enzyme is linked to this step in the database
10. 4-coumaroyl-3',4'-dihydroxyphenyllactate + a reduced [NADPH-hemoprotein reductase] + dioxygen => rosmarinate + an oxidized [NADPH-hemoprotein reductase] + H2O (EC 1.14.14.-)
   no enzyme is linked to this step in the database
11. 4-coumaroyl-4'-hydroxyphenyllactate + a reduced [NADPH-hemoprotein reductase] + dioxygen => caffeoyl-4'-hydroxyphenyllactate + an oxidized [NADPH-hemoprotein reductase] + H2O (EC 1.14.14.-)
   no enzyme is linked to this step in the database
   follows step 8
12. caffeoyl-4'-hydroxyphenyllactate + a reduced [NADPH-hemoprotein reductase] + dioxygen => rosmarinate + an oxidized [NADPH-hemoprotein reductase] + H2O (EC 1.14.14.-)
   no enzyme is linked to this step in the database
13. L-tyrosine + 2-oxoglutarate <=> 3-(4-hydroxyphenyl)pyruvate + L-glutamate (EC 2.6.1.1, 2.6.1.57, 2.6.1.5, 2.6.1.27)
   enzyme: tyrosine aminotransferase, encoded by Bo2g048270, Bo2g068320, Bo8g102270, Bo2g096040, Bo6g112150, Bo6g080330, Bo2g042260, Bo5g132220, Bo6g056350, Bo6g125630, Bo3g024030
14. 3-(4-hydroxyphenyl)pyruvate + NAD(P)H + H+ => (R+)-3-(4-hydroxyphenyl)lactate + NAD(P)+ (EC 1.1.1.237)
   no enzyme is linked to this step in the database

Genes (40): Bo6g067250, Bo5g137560, Bo2g005490, Bo5g137600, Bo03123s010, Bo00703s080, Bo4g145690, Bo4g030910, Bo8g082620, Bo4g186590, Bo3g024670, Bo5g052100, Bo3g024650, Bo4g173070, Bo4g173080, Bo5g103450, Bo3g077430, Bo5g103390, Bo3g078460, Bo5g103380, Bo6g099190, Bo3g077450, Bo6g042520, Bo5g102350, Bo3g078450, Bo9g076260, Bo5g102340, Bo5g102360, Bo5g103470, Bo2g048270, Bo2g068320, Bo8g102270, Bo2g096040, Bo6g112150, Bo6g080330, Bo2g042260, Bo5g132220, Bo6g056350, Bo6g125630, Bo3g024030

The pathway described above is: superpathway of rosmarinic acid biosynthesis

Identifier: PWY-5071
Pathway class: Cinnamate Biosynthesis
Sub-pathways: rosmarinic acid biosynthesis I
Linked pathways: L-tyrosine -> L-tyrosine biosynthesis II
Expected taxonomic range: Tracheophyta
Expected taxonomic range: Tracheophyta
References: PMID 12482446, 12721853, 11943155, 5484678, 15284489, 16133208, 7948897

Summary (from the reference record of this pathway):
General background: This superpathway illustrates the metabolic steps of the rosmarinic acid biosynthesis. Rosmarinic acid (RA) is an ester of caffeic acid and 3,4-dihydrophenyllactic acid and is widely spread in species of the Lamiaceae and Boraginaceae [PMID 12482446] but also occurs in lower plants such as ferns and hornworts [PMID 12721853]. Beside rosmarinic acid its 3'-O-β-glucoside (rosmarinic acid 3'-O-β-glucoside) has been identified in the hornwort Anthoceros agrestis [PMID 16133208] accumulating up to 1% of the cell dry weight. Other rosmarinic acid derivatives of biological importance are lithospermic acid, a conjugate of rosmarinic acid and caffeic acid, and lithospermic acid B a dimer of rosmarinic acid [PMID 12482446]. The biosynthesis of rosmarinic acid has been extensively studied for two reasons. Rosmarinic acid has been shown to be a useful compound with regard to medicine virtue and as food additive. In addition, RA is considered as a preformed, constitutively accumulated compound involved in the defense against microbes. The other reason was the challenge to unravel the interesting biosynthesis consisting of two parallel biosynthetic pathways that have to be regulated in a coordinated manner [PMID 11943155]. About the pathway: RA biosynthesis has been first investigated in Mentha arvense and Mentha piperita [PMID 5484678] confirming the involvement of two parallel pathways for the making of rosmarinic acid. The metabolic origin for the formation of the two crucial compounds coumaroyl-CoA and 4-hydroxyphenyllactate was identified as L-phenylalanine and L-tyrosine, respectively. The most experimental support for the RA biosynthesis has been obtained from species of the Lamiaceae family (Coleus blumei, Anchusa officinalis) elucidating the detailed enzymatic steps resulting in the formation of RA (rosmarinic acid biosynthesis I) [PMID 12482446]. Coumaroyl-CoA is one of the essential components being used for the assembly of rosmarinic acid. It is derived from L-phenylalanine in three well characterized enzymatic steps in plants catalyzed by L-phenylalanine-ammonia-lyase (PAL), cinnamic acid 4-hydroxylase (C4H) and 4-coumaric acid-CoA ligase (4CL) (compare phenylpropanoid biosynthesis, initial reactions). The other metabolic branch contributing to the biosynthesis of RA originates from L-tyrosine resulting in the formation of 4-hydroxyphenyllactate (4HPL). The two moieties of the parallel pathways are connected by rosmarinic acid synthase (RAS) catalyzing a transesterification reaction. The RAS accepted caffeoyl-CoA and 3,4-dihydroxyphenyllactic acid (DHPL) resulting in the formation of rosmarinic acid. It should be noted that only the R(+)-stereoisomer of 3,4-dihydroxyphenyllactic acid is accepted by the RAS. On the other side 4-coumaroyl-CoA and either DHPL or its monohydroxylated isomer, 4-hydroxyphenyllactic acid (pHPL) was converted to their corresponding coumaroyl-hydroxyphenyllactates. The enzymatic capability of RAS and the precedent enzyme hydroxypuruvate reductase [PMID 15284489] to accept different substrates (mono- or dihydroxylated forms of phenyllactates/phenylacetates) prompted the proposition for a potential second biosynthetic route for RA (rosmarinic acid biosynthesis II). The enzyme catalyzing the entry step into this potential pathway is tyrosine hydroxylase (EC 1.14.16.2) and has been purified from Portulaca grandiflora. The formation of L-3,4-dihydroxyphenylalanine (DOPA) can also be accomplished by the action of polyphenol oxidases (EC 1.10.3.1) (e.g. [PMID 7948897]). It is not known precisely at what stage or order in the rosmarinic acid biosynthesis the two hydroxygroups in the 3- and 3'-position of the phenolic rings of 4-coumaroyl-4'-hydroxyphenyllactate are introduced. These two last steps are catalyzed by two separate cytochrome P450 dependent monooxygenases introducing hydroxyl groups to the 3- and 3'-position of 4-coumaroyl-4'-hydroxyphenyllactate [PMID 11943155]. Whereas the 3-hydroxylation of this hydroxycinnamic acid ester has been established the 3'-hydroxylation has yet to be fully characterized.
